Glycerolipid metabolism - Dactylosporangium aurantiacum
KEGG pathway daur00561
Organism: Dactylosporangium aurantiacum (Prokaryotes > Bacteria > Actinomycetota > Dactylosporangium)
Derived from the reference map by orthology, which does not show that the pathway is active here.
Class: Metabolism > Lipid metabolism

Reactions:
  sn-Glycerol 3-phosphate => 1-Acyl-sn-glycerol 3-phosphate. sn-Glycerol 3-phosphate + Acyl-CoA <=> 1-Acyl-sn-glycerol 3-phosphate + CoA (R00851, EC 2.3.1.15). Catalysed by glycerol-3-phosphate O-acyltransferase: Daura_24335.
  1-Acyl-sn-glycerol 3-phosphate => Phosphatidate. Phosphatidate + CoA <=> 1-Acyl-sn-glycerol 3-phosphate + Acyl-CoA (R02241, EC 2.3.1.51). Catalysed by 1-acyl-sn-glycerol-3-phosphate acyltransferase: Daura_32845, Daura_43035, Daura_45805.
  1-Acylglycerol => Glycerol. 1-Acylglycerol + H2O <=> Glycerol + Fatty acid (R01351, EC 3.1.1.23). Catalysed by acylglycerol lipase: Daura_34200.
  sn-Glycerol 3-phosphate => Glycerol. sn-Glycerol 3-phosphate + H2O <=> Glycerol + Orthophosphate (R00841, EC 3.1.3.21). Catalysed by glycerol-1-phosphatase: Daura_40305.
  Glycerol => sn-Glycerol 3-phosphate. ATP + Glycerol <=> ADP + sn-Glycerol 3-phosphate (R00847, EC 2.7.1.30). Catalysed by glycerol kinase: glpK (Daura_05410).
  1,2-Diacyl-sn-glycerol => Phosphatidate. ATP + 1,2-Diacyl-sn-glycerol <=> ADP + Phosphatidate (R02240, EC 2.7.1.107). Catalysed by diacylglycerol kinase (ATP): Daura_36855.
  Digalactosyl-diacylglycerol => 1,2-Diacyl-3-beta-D-galactosyl-sn-glycerol. Digalactosyl-diacylglycerol + H2O <=> 1,2-Diacyl-3-beta-D-galactosyl-sn-glycerol + D-Galactose (R04470, EC 3.2.1.22). Catalysed by alpha-galactosidase: Daura_18655, Daura_32165, Daura_37430, Daura_43860.
  Glycerone => Glycerone phosphate. Phosphoenolpyruvate + Glycerone <=> Pyruvate + Glycerone phosphate (R01012, EC 2.7.1.121). Catalysed by phosphoenolpyruvate---glycerone phosphotransferase subunit DhaK: dhaK (Daura_08300); phosphoenolpyruvate---glycerone phosphotransferase subunit DhaL: dhaL (Daura_08295); phosphoenolpyruvate---glycerone phosphotransferase subunit DhaM: dhaM (Daura_08305).
  D-Glyceraldehyde <=> D-Glycerate. D-Glyceraldehyde + NAD+ + H2O <=> D-Glycerate + NADH + H+ (R01752, EC 1.2.1.3). Catalysed by aldehyde dehydrogenase (NAD+): Daura_04455, Daura_41415.
  D-Glycerate => 2-Phospho-D-glycerate. D-Glycerate + ATP <=> 2-Phospho-D-glycerate + ADP (R08572, EC 2.7.1.165). Catalysed by glycerate 2-kinase: Daura_43250.
